Organism: Arabidopsis thaliana
Source: MapMan bin assignment (MapMan store resource 532)

Genes assigned to this bin (2):
- PEL1 (Eukaryotic release factor 1 (eRF1) family protein)
- AT3G58390 (Eukaryotic release factor 1 (eRF1) family protein)

MapMan bin: RNA processing > RNA homeostasis > NGD No-Go Decay > DOM34-HBS1 aberrant mRNA detection complex > component DOM34/LML1
Identifier: 16.4.7.1.1
Parent bin: RNA processing > RNA homeostasis > NGD No-Go Decay > DOM34-HBS1 aberrant mRNA detection complex
